A KEGG organism pathway
Organism: Streptomyces phaeolivaceus (Prokaryotes > Bacteria > Actinomycetota > Streptomyces)
Genes are placed on KEGG's reference pathway by orthology. The organism may not use every step.

Reactions
- 2-Chloromaleylacetate => 2-Maleylacetate. 2-Chloromaleylacetate + NADH <=> 2-Maleylacetate + NAD+ + Cl- (R05355, EC 1.3.1.32). Catalysed by maleylacetate reductase: F9278_41180, F9278_42195.
- Benzene-1,2,4-triol => 2-Maleylacetate. Benzene-1,2,4-triol + Oxygen <=> 2-Maleylacetate (R03891, EC 1.13.11.37). Catalysed by hydroxyquinol 1,2-dioxygenase: F9278_41175, F9278_42190.
- 2,5-Dichloro-4-oxohex-2-enedioate => 2-Chloro-3-oxoadipate. 2,5-Dichloro-4-oxohex-2-enedioate + 2 NADH + 2 H+ <=> 2-Chloro-3-oxoadipate + Hydrochloric acid + 2 NAD+ (R06848, EC 1.3.1.32). Catalysed by maleylacetate reductase: F9278_41180, F9278_42195.
- 2,4-Dichlorophenol => 3,5-Dichlorocatechol. 2,4-Dichlorophenol + Oxygen + NADPH + H+ <=> 3,5-Dichlorocatechol + NADP+ + H2O (R03997, EC 1.14.13.20). Catalysed by 2,4-dichlorophenol 6-monooxygenase: F9278_41170.
- 4-Chlorophenol => 4-Chlorocatechol. 4-Chlorophenol + Oxygen + NADPH + H+ <=> 4-Chlorocatechol + NADP+ + H2O (R05441, EC 1.14.13.20). Catalysed by 2,4-dichlorophenol 6-monooxygenase: F9278_41170.
- 2,3,5-Trichloromaleylacetate => 2,4-Dichloro-3-oxoadipate. 2,3,5-Trichloromaleylacetate + 2 NADH + 2 H+ <=> 2,4-Dichloro-3-oxoadipate + 2 NAD+ + Hydrochloric acid (R09137, EC 1.3.1.32). Catalysed by maleylacetate reductase: F9278_41180, F9278_42195.
- 2,3,5-Trichloromaleylacetate => 2,4-Dichloro-3-oxoadipate. 2,3,5-Trichloromaleylacetate + 2 NADPH + 2 H+ <=> 2,4-Dichloro-3-oxoadipate + 2 NADP+ + Hydrochloric acid (R09138, EC 1.3.1.32). Catalysed by maleylacetate reductase: F9278_41180, F9278_42195.

This pathway is Chlorocyclohexane and chlorobenzene degradation - Streptomyces phaeolivaceus.
KEGG pathway sphv00361
Class: Metabolism > Xenobiotics biodegradation and metabolism
